Pathway: Acarbose and validamycin biosynthesis - Rhodospirillum centenum
KEGG pathway rce00525
Organism: Rhodospirillum centenum (Prokaryotes > Bacteria > Alphaproteobacteria > Rhodospirillum)
Projected from a reference pathway through KEGG orthologs, so not all of it need apply to this organism.
Class: Metabolism > Biosynthesis of other secondary metabolites

[Reactions]
D-Glucose 1-phosphate => dTDP-glucose. dTTP + D-Glucose 1-phosphate <=> Diphosphate + dTDP-glucose (R02328, EC 2.7.7.24). Catalysed by glucose-1-phosphate thymidylyltransferase: rfbA (RC1_0818).
dTDP-glucose => dTDP-4-oxo-6-deoxy-D-glucose. dTDP-glucose <=> dTDP-4-oxo-6-deoxy-D-glucose + H2O (R06513, EC 4.2.1.46). Catalysed by dTDP-glucose 4,6-dehydratase: rfbB (RC1_0816).

[Compounds on the reference map, across all species]
D-Glucose 1-phosphate; dTDP-glucose; dTDP-4-amino-4,6-dideoxy-D-glucose; Acarbose; dTDP-4-oxo-6-deoxy-D-glucose; Validamycin A; 2-epi-5-epi-Valiolone; 2-epi-5-epi-Valiolone 7-phosphate; 5-epi-Valiolone 7-phosphate; 5-epi-Valiolone; 2-Keto-5-epi-valiolone; Valienone; Valienone 7-phosphate; Salbostatin; Cetoniacytone A; Validoxylamine A; alpha-D-Sedoheptulopyranose 7-phosphate; Acarbose 7IV-phosphate; 5-epi-Valiolol 7-phosphate; 1-epi-Valienol 7-phosphate; 1,7-Diphospho-1-epi-valienol; NDP-1-epi-valienol 7-phosphate; dTDP-acarviose-7-phosphate; 1-epi-Valienol 1-phosphate; NDP-1-epi-valienol; Salbostatin 6'-phosphate; Validamine 7-phosphate; Validone 7-phosphate; Validoxylamine A 7'-phosphate; 2-Amino-5-epi-valiolone; 2-Aminovalienone; Cetoniacytone B; Validamycin B; Valienol 1-phosphate; GDP-valienol; Valienol 7-phosphate

[Related pathways]
Pentose phosphate pathway; Amino sugar and nucleotide sugar metabolism
